Pathway: Apoptosis - Poecilia reticulata (guppy)
KEGG pathway pret04210
Organism: Poecilia reticulata (guppy) (Eukaryotes > Animals > Fishes > other Teleostei)
The steps and any description are KEGG's general ones. This genome's genes are matched to them by orthology.
Class: Cellular Processes > Cell growth and death

Apoptosis is a genetically programmed process for the elimination of damaged or redundant cells by activation of caspases (aspartate-specific cysteine proteases). The onset of apoptosis is controlled by numerous interrelating processes. The 'extrinsic' pathway involves stimulation of members of the tumor necrosis factor (TNF) receptor subfamily, such as TNFRI, CD95/Fas or TRAILR (death receptors), located at the cell surface, by their specific ligands, such as TNF-alpha, FasL or TRAIL, respectively. The 'intrinsic' pathway is activated mainly by non-receptor stimuli, such as DNA damage, ER stress, metabolic stress, UV radiation or growth-factor deprivation. The central event in the 'intrinsic' pathway is the mitochondrial outer membrane permeabilization (MOMP), which leads to the release of cytochrome c. These two pathways converge at the level of effector caspases, such as caspase-3 and caspase-7. The third major pathway is initiated by the constituents of cytotoxic granules (e.g. Perforin and Granzyme B) that are released by CTLs (cytotoxic T-cells) and NK (natural killer) cells. Granzyme B, similarly to the caspases, cleaves its substrates after aspartic acid residues, suggesting that this protease has the ability to activate members of the caspase family directly. It is the balance between the pro-apoptotic and anti-apoptotic signals that eventually determines whether cells will undergo apoptosis, survive or proliferate. TNF family of ligands activates anti-apoptotic or cell-survival signals as well as apoptotic signals. NGF and Interleukin-3 promotes the survival, proliferation and differentiation of neurons or hematopoietic cells, respectively. Withdrawal of these growth factors leads to cell death, as described above.

[Interactions and regulation (reference wiring, genes placed by orthology)]
* tnfsf10/103458422 [TNFSF10] activates tnfrsfa/103469561 [TNFRSF10A_B].
* tnfrsfa/103469561 [TNFRSF10A_B] activates fadd/103462317 [FADD].
* fadd/103462317 [FADD] activates casp10 group (casp10, casp8, 103478932 [CASP8], 108167062 [CASP8]).
* casp10 group activates casp6, casp3a/103471007 [CASP3] and casp17/casp7.
* casp6 inhibits lmna group (lmna, lmnb2, lmnb1, 103473032 [LMNA]) and actb1/actb2/103470792 [ACTB_G1].
* casp17/casp7 inhibits parp1 group (parp1, parp2, parp3, 103461782 [PARP3_4], 103461836 [PARP3_4]) and actb1/actb2/103470792 [ACTB_G1].
* casp3a/103471007 [CASP3] inhibits sptan1, parp1 group, dffa and actb1/actb2/103470792 [ACTB_G1].
* faslg/cd40lg activates fas.
* fas activates fadd/103462317 [FADD].
* cflar inhibits casp10 group.
* The complex of traf2b/103469572 [TRAF2]/103473320 [TRAF2] + ern2/ern1 activates map3k5/103477798 [MAP3K5].
* map3k5/103477798 [MAP3K5] activates mapk9 group (mapk9, mapk10, mapk8a, mapk8b) by phosphorylation.
* mapk9 group inhibits bcl2l1/103465555 [BCL2L1] and bcl2b by phosphorylation.
* mapk9 group activates badb, jun and fosab/103457598 [FOS]/103459044 [FOS] by phosphorylation.
* badb inhibits bcl2b.
* bcl2b inhibits 103461094 [BAX] group (103461094 [BAX], 103462295 [BAX], 103468662 [BAX], 103468663 [BAX]).
* bcl2l1/103465555 [BCL2L1] inhibits 103461094 [BAX] group.
* fosab/103457598 [FOS]/103459044 [FOS] induces expression of tp53, fas, faslg/cd40lg and bcl2l11.
* jun induces expression of tp53, fas, faslg/cd40lg and bcl2l11.
* eif2ak3 activates eif2s1b by phosphorylation.
* eif2s1b activates atf4b/atf4a.
* atf4b/atf4a induces expression of ddit3.
* ddit3 indirectly inhibits bcl2l1/103465555 [BCL2L1] and bcl2b.
* Calcium cation activates capn1 group (capn1, capn1a, 103460682 [CAPN1], 103472760 [CAPN1], 103473154 [CAPN2], 103477212 [CAPN2], 103477213 [CAPN2]).
* 103460710 [GZMB] group (103460710 [GZMB], 103460719 [GZMB], 103463688 [GZMB], 103463689 [GZMB], 103463690 [GZMB]) inhibits tuba4a group (tuba4a, tuba8l3, tuba5, 103460255 [TUBA], 103461627 [TUBA], 103461628 [TUBA], 103463315 [TUBA], 103463343 [TUBA], 103463573 [TUBA], 103467815 [TUBA], 103467914 [TUBA], 103467923 [TUBA], 103473792 [TUBA], 103474941 [TUBA]), mcl1b, lmna group, parp1 group and dffa.
* 103460710 [GZMB] group activates casp3a/103471007 [CASP3], casp17/casp7 and casp10 group.
* tnfa activates tnfrsf1a.
* tnfrsf1a activates the complex of fadd/103462317 [FADD] + tradd and the complex of traf2b/103469572 [TRAF2]/103473320 [TRAF2] + ripk1l + tradd.
* The complex of fadd/103462317 [FADD] + tradd activates casp10 group.
* traf2b/103469572 [TRAF2]/103473320 [TRAF2] activates dab2ipb/103460382 [DAB2IP] and map3k14a/map3k14b.
* dab2ipb/103460382 [DAB2IP] activates map3k5/103477798 [MAP3K5].
* map3k14a/map3k14b activates chuk group (chuk, ikbkb, ikbkg, 103476976 [IKBKA]) by phosphorylation.
* chuk group activates nfkbiab/103457805 [NFKBIA] by phosphorylation.
* nfkbiab/103457805 [NFKBIA] dissociates from nfkb1/rela.
* nfkb1/rela induces expression of ptpn13, cflar, birc2 group (birc2, xiap, birc5b, birc5a), gadd45ba group (gadd45ba, gadd45ab, gadd45ga, gadd45aa, 103458442 [GADD45], 103474023 [GADD45]), traf2b/103469572 [TRAF2]/103473320 [TRAF2] and bcl2l1/103465555 [BCL2L1].
* ctsbb group (ctsbb, ctsc, ctsd, napsa, ctsf, ctsh, ctsk, ctsl.1, cts12, ctsl, ctso, ctss1, ctsz, 103462835 [CTSB], 103470744 [CTSL], 103470745 [CTSL], 103477641 [CTSS], 103471866 [CTSZ], 103479906 [CTSZ]) inhibits bcl2l1/103465555 [BCL2L1], bcl2b and birc2 group.
* birc2 group inhibits casp9, casp3a/103471007 [CASP3] and casp17/casp7.
* casp9 inhibits parp1 group.
* casp9 activates casp6, casp3a/103471007 [CASP3] and casp17/casp7.
* mcl1b inhibits bcl2l11.
* bcl2l11 inhibits bcl2l1/103465555 [BCL2L1] and bcl2b.
* bcl2l11 activates 103461094 [BAX] group.
* diabloa/103461430 [DIABLO] inhibits birc2 group.
* septin4b/septin4a inhibits birc2 group.
* htra2 inhibits birc2 group.
* atm activates tp53 by phosphorylation.
* tp53 induces expression of 103461094 [BAX] group, pidd1, apaf1, fas and tnfrsfa/103469561 [TNFRSF10A_B].
* cycsb/103458169 [CYC]/103472206 [CYC] activates casp9.
* cycsb/103458169 [CYC]/103472206 [CYC] binds apaf1.
* apaf1 activates casp9.
* ngfb/ngfa/103471103 [NGFB] activates ntrk1.
* ntrk1 indirectly activates pik3ca group (pik3ca, pik3cd, pik3cb, pik3r3, pik3r1, pik3r2, 103475907 [PIK3CA_B_D], 103479066 [PIK3CA_B_D], 103463319 [PIK3R1_2_3], 103470780 [PIK3R1_2_3], 103478998 [PIK3R1_2_3]) and hrasa/kras/103469088 [KRAS].
* hrasa/kras/103469088 [KRAS] activates raf1a.
* raf1a activates map2k1/map2k2a by phosphorylation.
* map2k1/map2k2a activates mapk3/mapk1 by phosphorylation.
* mapk3/mapk1 indirectly induces expression of bcl2b.
* pik3ca group activates Phosphatidylinositol-3,4,5-trisphosphate.
* Phosphatidylinositol-3,4,5-trisphosphate activates pdpk1b.
* pdpk1b activates akt1 group (akt1, akt3b, akt2, akt3a) by phosphorylation.
* akt1 group inhibits badb by phosphorylation.
* akt1 group activates chuk group by phosphorylation.
* csf2rb activates hrasa/kras/103469088 [KRAS].
* csf2rb indirectly activates pik3ca group.

[Genes]
* tuba4a (103456704): tubulin alpha-4A chain [K07374]
* tnfsf10 (103456720): tumor necrosis factor ligand superfamily member 10-like isoform X1 [K04721]
* map3k5 (103457283): mitogen-activated protein kinase kinase kinase 5 [K04426; EC 2.7.11.25]
* eif2s1b (103457393): eukaryotic translation initiation factor 2 subunit 1 [K03237]
* parp1 (103457560): poly [ADP-ribose] polymerase 1 [K24070; EC 2.4.2.30]
* ctsbb (103457574): cathepsin B [K01363; EC 3.4.22.1]
* 103457598: proto-oncogene c-Fos-like isoform X1 [K04379]
* fosab (103457600): proto-oncogene c-Fos [K04379]
* 103457805: NF-kappa-B inhibitor alpha-like [K04734]
* 103458169: cytochrome c [K08738]
* eif2ak3 (103458264): eukaryotic translation initiation factor 2-alpha kinase 3 [K08860; EC 2.7.11.1]
* 103458422: tumor necrosis factor ligand superfamily member 10-like isoform X1 [K04721]
* 103458442: growth arrest and DNA damage-inducible protein GADD45 beta-like [K04402]
* akt1 (103458546): RAC-alpha serine/threonine-protein kinase [K04456; EC 2.7.11.1]
* nfkbiab (103458779): NF-kappa-B inhibitor alpha [K04734]
* ctsl.1 (103458861): cathepsin L1-like [K01365; EC 3.4.22.15]
* htra2 (103458895): serine protease HTRA2, mitochondrial isoform X1 [K08669; EC 3.4.21.108]
* 103459044: proto-oncogene c-Fos-like isoform X1 [K04379]
* apaf1 (103459197): apoptotic protease-activating factor 1 isoform X1 [K02084]
* casp10 (103459939): caspase-8-like isoform X1 [K04398; EC 3.4.22.61]
* 103460255: tubulin alpha-1B chain-like [K07374]
* 103460382: disabled homolog 2-interacting protein [K19901]
* endog (103460391): endonuclease G, mitochondrial [K01173]
* 103460682: calpain-8-like [K01367; EC 3.4.22.52]
* 103460710: granzyme B-like [K01353; EC 3.4.21.79]
* 103460719: granzyme B-like [K01353; EC 3.4.21.79]
* casp3a (103461041): caspase-3-like isoform X1 [K02187; EC 3.4.22.56]
* 103461094: apoptosis regulator BAX [K02159]
* 103461430: diablo [K10522]
* 103461627: tubulin alpha chain-like [K07374]
* 103461628: tubulin alpha chain-like [K07374]
* tuba8l3 (103461629): tubulin alpha chain [K07374]
* cflar (103461648): CASP8 and FADD-like apoptosis regulator isoform X1 [K04724]
* 103461782: LOW QUALITY PROTEIN: poly [ADP-ribose] polymerase 4-like [K10798; EC 2.4.2.-]
* 103461836: poly [ADP-ribose] polymerase 4-like [K10798; EC 2.4.2.-]
* actb1 (103462148): actin, cytoplasmic 2 [K05692]
* 103462295: apoptosis regulator BAX [K02159]
* 103462317: FAS-associated death domain protein [K02373]
* tradd (103462543): tumor necrosis factor receptor type 1-associated DEATH domain protein [K03171]
* ern2 (103462723): serine/threonine-protein kinase/endoribonuclease IRE1-like isoform X1 [K08852; EC 2.7.11.1, 3.1.26.-]
* 103462835: cathepsin B-like [K01363; EC 3.4.22.1]
* ctsd (103462981): cathepsin D-like [K01379; EC 3.4.23.5]
* gadd45ba (103463150): growth arrest and DNA damage-inducible protein GADD45 beta [K04402]
* pik3r3 (103463201): phosphatidylinositol 3-kinase regulatory subunit gamma isoform X2 [K02649]
* pik3ca (103463230): LOW QUALITY PROTEIN: phosphatidylinositol 4,5-bisphosphate 3-kinase catalytic subunit alpha isoform [K00922; EC 2.7.1.153]
* 103463315: tubulin alpha chain-like [K07374]
* 103463319: phosphatidylinositol 3-kinase regulatory subunit gamma-like isoform X1 [K02649]
* 103463343: tubulin alpha-1B chain-like [K07374]
* 103463573: tubulin alpha-1C chain-like [K07374]
* map2k2a (103463649): dual specificity mitogen-activated protein kinase kinase 2 [K04369; EC 2.7.12.2]
* 103463688: granzyme-like protein 1 [K01353; EC 3.4.21.79]
* 103463689: granzyme G-like [K01353; EC 3.4.21.79]
* 103463690: granzyme G-like [K01353; EC 3.4.21.79]
* faslg (103463758): tumor necrosis factor ligand superfamily member 6-like [K04389]
* jun (103463760): transcription factor Jun [K04448]
* cts12 (103463810): cathepsin L1-like [K01365; EC 3.4.22.15]
* gadd45ab (103463991): growth arrest and DNA damage-inducible protein GADD45 alpha-like [K04402]
* lmnb2 (103464210): lamin-B2 [K07611]
* ddit3 (103464404): DNA damage-inducible transcript 3 protein [K04452]
* ngfb (103464694): nerve growth factor, beta [K02582]
* parp3 (103465219): poly [ADP-ribose] polymerase 3 [K10798; EC 2.4.2.-]
* ctsz (103465303): cathepsin Z [K08568; EC 3.4.18.1]
* 103465353: inositol 1,4,5-trisphosphate-gated calcium channel ITPR1-like isoform X1 [K04958]
* itpr1b (103465516): inositol 1,4,5-trisphosphate-gated calcium channel ITPR1 isoform X1 [K04958]
* 103465555: bcl-2-like protein 1 [K04570]
* 103465810: perforin 1 [K07818]
* itpr2 (103466096): inositol 1,4,5-trisphosphate receptor type 2 [K04959]
* kras (103466102): GTPase KRas isoform X1 [K07827]
* hrasa (103466143): GTPase HRas [K02833]
* pidd1 (103466504): p53-induced death domain-containing protein 1 [K10130]
* map2k1 (103466546): dual specificity mitogen-activated protein kinase kinase 1 [K04368; EC 2.7.12.2]
* ctsh (103466621): pro-cathepsin H [K01366; EC 3.4.22.16]
* bcl2l1 (103466909): bcl-2-like protein 1 [K04570]
* ikbkg (103466941): NF-kappa-B essential modulator isoform X1 [K07210]
* dffb (103467045): DNA fragmentation factor subunit beta [K02311; EC 3.-.-.-]
* casp9 (103467149): caspase-9 [K04399; EC 3.4.22.62]
* pik3cd (103467210): phosphatidylinositol 4,5-bisphosphate 3-kinase catalytic subunit delta isoform [K00922; EC 2.7.1.153]
* dffa (103467228): DNA fragmentation factor subunit alpha [K02310]
* birc5b (103467341): baculoviral IAP repeat-containing protein 5.1-B-like [K08731]
* ngfa (103467432): nerve growth factor, beta [K02582]
* raf1a (103467582): RAF proto-oncogene serine/threonine-protein kinase isoform X1 [K04366; EC 2.7.11.1]
* tuba5 (103467752): tubulin alpha-8 chain-like [K07374]
* 103467815: tubulin alpha-1B chain [K07374]
* 103467914: tubulin alpha-1A chain isoform X1 [K07374]
* 103467923: tubulin alpha-1B chain-like [K07374]
* itpr3 (103468120): inositol 1,4,5-trisphosphate receptor type 3 [K04960]
* actb2 (103468476): actin, beta [K05692]
* napsa (103468494): cathepsin D-like [K01379; EC 3.4.23.5]
* atf4b (103468496): activating transcription factor 4b [K04374]
* csf2rb (103468548): cytokine receptor common subunit beta-like isoform X1 [K04738]
* map3k14a (103468661): mitogen-activated protein kinase kinase kinase 14-like [K04466; EC 2.7.11.25]
* 103468662: apoptosis regulator BAX [K02159]
* 103468663: apoptosis regulator BAX [K02159]
* prf1.1 (103468948): perforin 1 [K07818]
* 103468949: perforin 1 [K07818]
* 103469088: GTPase HRas-like [K07827]
* mapk3 (103469111): mitogen-activated protein kinase 1 [K04371; EC 2.7.11.24]
* ern1 (103469226): serine/threonine-protein kinase/endoribonuclease IRE1 [K08852; EC 2.7.11.1, 3.1.26.-]
* 103469561: tumor necrosis factor receptor superfamily member 10B-like isoform X1 [K04722]
* 103469572: TNF receptor-associated factor 2-like isoform X1 [K03173; EC 2.3.2.27]
* akt3b (103470003): RAC-gamma serine/threonine-protein kinase-like [K04456; EC 2.7.11.1]
* ikbkb (103470025): inhibitor of nuclear factor kappa-B kinase subunit beta [K07209; EC 2.7.11.10]
* gadd45ga (103470135): growth arrest and DNA damage-inducible protein GADD45 gamma [K04402]
* prf1.5 (103470185): perforin 1 [K07818]
* mapk1 (103470721): mitogen-activated protein kinase 1 [K04371; EC 2.7.11.24]
* 103470744: cathepsin L1-like [K01365; EC 3.4.22.15]
* 103470745: cathepsin L1-like [K01365; EC 3.4.22.15]
* ctsl (103470746): cathepsin L1 [K01365; EC 3.4.22.15]
* 103470780: phosphatidylinositol 3-kinase regulatory subunit alpha-like isoform X1 [K02649]
* 103470792: actin beta/gamma 1 [K05692]
* xiap (103470906): E3 ubiquitin-protein ligase XIAP [K04725; EC 2.3.2.27]
* 103470916: perforin 1 [K07818]
* 103471007: caspase-3 [K02187; EC 3.4.22.56]
* ctsf (103471043): cathepsin F-like [K01373; EC 3.4.22.41]
* 103471103: nerve growth factor, beta [K02582]
* mapk9 (103471253): mitogen-activated protein kinase 9 isoform X2 [K04440; EC 2.7.11.24]
* 103471416: perforin 1 [K07818]
* 103471430: perforin 1 [K07818]
* 103471441: perforin 1 [K07818]
* 103471480: perforin 1 [K07818]
* 103471490: perforin 1 [K07818]
* 103471505: perforin 1 [K07818]
* 103471511: perforin 1 [K07818]
* cd40lg (103471589): tumor necrosis factor ligand superfamily member 6-like [K04389]
* ctso (103471833): cathepsin O [K01374; EC 3.4.22.42]
* 103471866: cathepsin Z-like [K08568; EC 3.4.18.1]
* nfkb1 (103471905): nuclear factor NF-kappa-B p105 subunit [K02580]
* tnfa (103472136): tumor necrosis factor superfamily, member 2 [K03156]
* 103472206: cytochrome c [K08738]
* ctss1 (103472454): cathepsin L1-like [K01368; EC 3.4.22.27]
* 103472760: calpain-1 catalytic subunit-like [K01367; EC 3.4.22.52]
* casp6 (103472834): caspase-6 [K04396; EC 3.4.22.59]
* 103473032: lamin-A-like isoform X1 [K12641]
* casp17 (103473137): caspase-3-like [K04397; EC 3.4.22.60]
* 103473154: calpain-2 catalytic subunit-like [K03853; EC 3.4.22.53]
* 103473320: TNF receptor-associated factor 2-like [K03173; EC 2.3.2.27]
* pik3r1 (103473324): phosphatidylinositol 3-kinase regulatory subunit alpha isoform X1 [K02649]
* tnfrsfa (103473338): tumor necrosis factor receptor superfamily member 10B-like [K04722]
* dab2ipb (103473386): disabled homolog 2-interacting protein isoform X1 [K19901]
* lmnb1 (103473511): lamin-B1 [K07611]
* 103473792: tubulin alpha chain-like [K07374]
* traf2b (103473816): TNF receptor-associated factor 2-like isoform X1 [K03173; EC 2.3.2.27]
* mapk10 (103473893): mitogen-activated protein kinase 10 isoform X1 [K04440; EC 2.7.11.24]
* ptpn13 (103473894): tyrosine-protein phosphatase non-receptor type 13 isoform X2 [K02374]
* 103474023: growth arrest and DNA damage-inducible protein GADD45 gamma-like [K04402]
* sptan1 (103474106): spectrin alpha chain, non-erythrocytic 1 isoform X1 [K06114]
* diabloa (103474128): diablo [K10522]
* atm (103474390): serine-protein kinase ATM isoform X1 [K04728; EC 2.7.11.1]
* ctsc (103474488): dipeptidyl peptidase 1 [K01275; EC 3.4.14.1]
* septin4b (103474553): septin-5-like [K16943]
* akt2 (103474789): RAC-beta serine/threonine-protein kinase [K04456; EC 2.7.11.1]
* 103474941: tubulin alpha-1C chain-like [K07374]
* pik3cb (103474947): phosphatidylinositol 4,5-bisphosphate 3-kinase catalytic subunit beta isoform [K00922; EC 2.7.1.153]
* birc2 (103475480): baculoviral IAP repeat-containing protein 2 isoform X1 [K16060]
* septin4a (103475634): septin-5-like isoform X1 [K16943]
* 103475853: apoptosis-inducing factor 1 [K04727; EC 1.-.-.-]
* aifm1 (103475891): apoptosis-inducing factor 1 [K04727; EC 1.-.-.-]
* 103475907: phosphatidylinositol 4,5-bisphosphate 3-kinase catalytic subunit alpha isoform-like [K00922; EC 2.7.1.153]
* capn1 (103475916): calpain-1 catalytic subunit-like [K01367; EC 3.4.22.52]
* bcl2l11 (103476441): bcl-2-like protein 11 isoform X1 [K16341]
* cycsb (103476587): cytochrome c [K08738]
* akt3a (103476681): RAC-gamma serine/threonine-protein kinase [K04456; EC 2.7.11.1]
* fas (103476792): tumor necrosis factor receptor superfamily member 26-like [K04390]
* mapk8a (103476945): mitogen-activated protein kinase 8 isoform X1 [K04440; EC 2.7.11.24]
* 103476976: inhibitor of nuclear factor kappa-B kinase subunit alpha-like [K04467; EC 2.7.11.10]
* capn1a (103477211): LOW QUALITY PROTEIN: calpain-1 catalytic subunit [K01367; EC 3.4.22.52]
* 103477212: calpain-2 catalytic subunit-like [K03853; EC 3.4.22.53]
* 103477213: calpain-2 catalytic subunit-like [K03853; EC 3.4.22.53]
* lmna (103477552): lamin [K12641]
* ntrk1 (103477579): high affinity nerve growth factor receptor isoform X3 [K03176; EC 2.7.10.1]
* ctsk (103477640): cathepsin K [K01371; EC 3.4.22.38]
* 103477641: cathepsin S [K01368; EC 3.4.22.27]
* mcl1b (103477645): myeloid leukemia cell differntiation protein MCL-1 [K02539]
* atf4a (103477731): cyclic AMP-dependent transcription factor ATF-4 [K04374]
* 103477798: mitogen-activated protein kinase kinase kinase 5-like [K04426; EC 2.7.11.25]
* tnfrsf1a (103478006): tumor necrosis factor receptor superfamily member 1A [K03158]
* casp2 (103478021): caspase-2 isoform X1 [K02186; EC 3.4.22.55]
* casp8 (103478931): caspase-8-like [K04398; EC 3.4.22.61]
* 103478932: caspase-8-like isoform X1 [K04398; EC 3.4.22.61]
* jun (103478989): transcription factor AP-1 [K04448]
* 103478998: phosphatidylinositol 3-kinase regulatory subunit gamma-like isoform X1 [K02649]
* 103479066: phosphatidylinositol 4,5-bisphosphate 3-kinase catalytic subunit alpha isoform [K00922; EC 2.7.1.153]
* gadd45aa (103479130): growth arrest and DNA damage-inducible protein GADD45 alpha isoform X1 [K04402]
* pik3r2 (103479173): phosphatidylinositol 3-kinase regulatory subunit beta isoform X1 [K02649]
* parp2 (103479531): poly [ADP-ribose] polymerase 2 [K10798, K28005; EC 2.4.2.-, 2.4.2.30]
* bcl2b (103479578): apoptosis regulator Bcl-2 [K02161]
* ripk1l (103479635): receptor-interacting serine/threonine-protein kinase 1-like [K02861; EC 2.7.11.1]
* 103479906: cathepsin Z-like [K08568; EC 3.4.18.1]
* rela (103480184): transcription factor p65 isoform X1 [K04735]
* tp53 (103480460): cellular tumor antigen p53 [K04451]
* badb (103480747): bcl2-associated agonist of cell death [K02158]
* pdpk1b (103481066): 3-phosphoinositide-dependent protein kinase 1 isoform X1 [K06276; EC 2.7.11.1]
* casp7 (103481281): caspase-7 isoform X1 [K04397; EC 3.4.22.60]
* map3k14b (103481612): mitogen-activated protein kinase kinase kinase 14 isoform X1 [K04466; EC 2.7.11.25]
* chuk (103481753): inhibitor of nuclear factor kappa-B kinase subunit alpha-like isoform X1 [K04467; EC 2.7.11.10]
* birc5a (103481969): baculoviral IAP repeat-containing protein 5-like [K08731]
* mapk8b (103482024): mitogen-activated protein kinase 8 isoform X2 [K04440; EC 2.7.11.24]
* fadd (108166171): FAS-associated death domain protein [K02373]
* 108167062: caspase-8-like [K04398; EC 3.4.22.61]

[Compounds on the reference map, across all species]
Hydrogen peroxide; Calcium cation; Sphingosine; Phosphatidylinositol-3,4,5-trisphosphate

[Related pathways]
* MAPK signaling pathway; Calcium signaling pathway; p53 signaling pathway; Protein processing in endoplasmic reticulum
